# Bacterial secretion system - Egibacter rhizosphaerae
KEGG pathway erz03070
Organism: Egibacter rhizosphaerae (Prokaryotes > Bacteria > Actinomycetota > Egibacter)
Genes are placed on KEGG's reference pathway by orthology. The organism may not use every step.
Class: Environmental Information Processing > Membrane transport

Gram-negative bacteria secrete a wide range of proteins whose functions include biogenesis of organelles, such as pilli and flagella, nutrient acquisition, virulence, and efflux of drugs and other toxins. Six distinct secretion systems have been shown to mediate protein export through the inner and outer membranes of Gram-negative bacteria. These pathways are highly conserved throughout the Gram-negative bacterial species. In Gram-positive bacteria, secreted proteins are commonly translocated across the single membrane by the Sec pathway or the two-arginine (Tat) pathway.

Genes
secD (ER308_19115): protein translocase subunit SecD [K03072]
secF (ER308_19120): protein translocase subunit SecF [K03074]
secE (ER308_13285): preprotein translocase subunit SecE [K03073]
secG (ER308_20805): preprotein translocase subunit SecG [K03075]
secY (ER308_13455): preprotein translocase subunit SecY [K03076]
yajC (ER308_19105): preprotein translocase subunit YajC [K03210]
ER308_10830: YidC/Oxa1 family membrane protein insertase [K03217]
secA (ER308_06325): preprotein translocase subunit SecA [K03070; EC 7.4.2.8]
ftsY (ER308_05085): signal recognition particle-docking protein FtsY [K03110]
ER308_05070: signal recognition particle protein [K03106; EC 3.6.5.4]
ER308_20515: twin-arginine translocase TatA/TatE family subunit [K03116]
ER308_17675: twin-arginine translocase TatA/TatE family subunit [K03117]
tatC (ER308_20510): twin-arginine translocase subunit TatC [K03118]
